# Ether lipid metabolism - Proteus columbae
KEGG pathway pcol00565
Organism: Proteus columbae (Prokaryotes > Bacteria > Enterobacteria > Proteus)
Projected from a reference pathway through KEGG orthologs, so not all of it need apply to this organism.
Only part of this genome's gene assignments is listed here.
Class: Metabolism > Lipid metabolism

Reactions:
  O-1-Alk-1-enyl-2-acyl-sn-glycero-3-phosphoethanolamine => 1-(1-Alkenyl)-sn-glycero-3-phosphoethanolamine. O-1-Alk-1-enyl-2-acyl-sn-glycero-3-phosphoethanolamine + H2O <=> 1-(1-Alkenyl)-sn-glycero-3-phosphoethanolamine + Carboxylate (R07379, EC 3.1.1.4). Catalysed by phospholipase A1/A2: pldA (F1325_01120).
  1-Radyl-2-acyl-sn-glycero-3-phosphocholine => 1-Organyl-2-lyso-sn-glycero-3-phosphocholine. 1-Radyl-2-acyl-sn-glycero-3-phosphocholine + H2O <=> 1-Organyl-2-lyso-sn-glycero-3-phosphocholine + Carboxylate (R07387, EC 3.1.1.4). Catalysed by phospholipase A1/A2: pldA.
